Glycerophospholipid metabolism in Kamptonema formosum PCC 6407
Subsystem of EMBL GEMs Kamptonema formosum PCC 6407, a genome-scale metabolic model of Kamptonema formosum PCC 6407. It holds 74 reactions and 12 genes.
The model file names no subsystems; reactions are grouped by the subsystem or pathway that their identifiers have in BiGG, VMH, KEGG or MetaCyc, so a group may be only a fragment of its pathway.

- Dodecanoyl-ACP (n-C12:0ACP) + H+ + Phosphate → Acyl carrier protein + Dodecanoly-phosphate (n-C12:0) in the cytosol. Acyl-(acyl carrier protein):phosphate acyltransferase (C12:0), encoded by WP_007356972.1.
- Dodecanoly-phosphate (n-C12:0) + H2O → Dodecanoate (n-C12:0) + 2 H+ + Phosphate in the cytosol. Acylphosphatase (C12:0), encoded by WP_007353162.1.
- 2-Acyl-sn-glycero-3-phosphoethanolamine (n-C12:0) + ATP + Dodecanoate (n-C12:0) → AMP + Phosphatidylethanolamine (didodecanoyl, n-C12:0) + Diphosphate in the cytosol. 2-acyl-glycerophospho-ethanolamine acyltransferase (n-C12:0), encoded by WP_007354936.1.
- H+ + Myristoyl-ACP (n-C14:0ACP) + Phosphate → Acyl carrier protein + Tetradecanoyl-phosphate (n-C14:0) in the cytosol. Acyl-(acyl carrier protein):phosphate acyltransferase (C14:0), encoded by WP_007356972.1.
- H2O + Tetradecanoyl-phosphate (n-C14:0) → 2 H+ + Phosphate + Tetradecanoate (n-C14:0) in the cytosol. Acylphosphatase (C14:0), encoded by WP_007353162.1.
- 2-Acyl-sn-glycero-3-phosphoethanolamine (n-C14:0) + ATP + Tetradecanoate (n-C14:0) → AMP + Phosphatidylethanolamine (ditetradecanoyl, n-C14:0) + Diphosphate in the cytosol. 2-acyl-glycerophospho-ethanolamine acyltransferase (n-C14:0), encoded by WP_007354936.1.
- H+ + Phosphate + Cis-tetradec-7-enoyl-[acyl-carrier protein] (n-C14:1) → Acyl carrier protein + Tetradecanoyl-phosphate (n-C14:1) in the cytosol. Acyl-(acyl carrier protein):phosphate acyltransferase (C14:1), encoded by WP_007356972.1.
- H2O + Tetradecanoyl-phosphate (n-C14:1) → 2 H+ + Phosphate + Tetradecenoate (n-C14:1) in the cytosol. Acylphosphatase (C14:1), encoded by WP_007353162.1.
- 2-Acyl-sn-glycero-3-phosphoethanolamine (n-C14:1) + ATP + Tetradecenoate (n-C14:1) → AMP + Phosphatidylethanolamine (ditetradec-7-enoyl, n-C14:1) + Diphosphate in the cytosol. 2-acyl-glycerophospho-ethanolamine acyltransferase (n-C14:1), encoded by WP_007354936.1.
- 2-Acyl-sn-glycero-3-phosphoglycerol (n-C14:1) + ATP + Tetradecenoate (n-C14:1) → AMP + Phosphatidylglycerol (ditetradec-7-enoyl, n-C14:1) + Diphosphate in the cytosol. 2-acyl-glycerophospho-glycerol acyltransferase (n-C14:1), encoded by WP_007354936.1.
- H+ + Palmitoyl-ACP (n-C16:0ACP) + Phosphate → Acyl carrier protein + Hexadecanoyl-phosphate (n-C16:0) in the cytosol. Acyl-(acyl carrier protein):phosphate acyltransferase (C16:0), encoded by WP_007356972.1.
- H2O + Hexadecanoyl-phosphate (n-C16:0) → 2 H+ + Hexadecanoate (n-C16:0) + Phosphate in the cytosol. Acylphosphatase (C16:0), encoded by WP_007353162.1.
- 2-Acyl-sn-glycero-3-phosphoethanolamine (n-C16:0) + ATP + Hexadecanoate (n-C16:0) → AMP + Phosphatidylethanolamine (dihexadecanoyl, n-C16:0) + Diphosphate in the cytosol. 2-acyl-glycerophospho-ethanolamine acyltransferase (n-C16:0) (EC 2.3.1.40), encoded by WP_007354936.1.
- 2-Acyl-sn-glycero-3-phosphoglycerol (n-C16:0) + ATP + Hexadecanoate (n-C16:0) → AMP + Phosphatidylglycerol (dihexadecanoyl, n-C16:0) + Diphosphate in the cytosol. 2-acyl-glycerophospho-glycerol acyltransferase (n-C16:0), encoded by WP_007354936.1.
- H+ + Cis-hexadec-9-enoyl-[acyl-carrier protein] (n-C16:1) + Phosphate → Acyl carrier protein + Hexadecanoyl-phosphate (n-C16:1) in the cytosol. Acyl-(acyl carrier protein):phosphate acyltransferase (C16:1), encoded by WP_007356972.1.
- H2O + Hexadecanoyl-phosphate (n-C16:1) → 2 H+ + Hexadecenoate (n-C16:1) + Phosphate in the cytosol. Acylphosphatase (C16:1), encoded by WP_007353162.1.
- 2-Acyl-sn-glycero-3-phosphoethanolamine (n-C16:1) + ATP + Hexadecenoate (n-C16:1) → AMP + Phosphatidylethanolamine (dihexadec-9enoyl, n-C16:1) + Diphosphate in the cytosol. 2-acyl-glycerophospho-ethanolamine acyltransferase (n-C16:1), encoded by WP_007354936.1.
- 2-Acyl-sn-glycero-3-phosphoglycerol (n-C16:1) + ATP + Hexadecenoate (n-C16:1) → AMP + Phosphatidylglycerol (dihexadec-9-enoyl, n-C16:1) + Diphosphate in the cytosol. 2-acyl-glycerophospho-glycerol acyltransferase (n-C16:1), encoded by WP_007354936.1.
- H+ + Octadecanoyl-ACP (n-C18:0ACP) + Phosphate → Acyl carrier protein + Octadecanoyl-phosphate (n-C18:0) in the cytosol. Acyl-(acyl carrier protein):phosphate acyltransferase (C18:0), encoded by WP_007356972.1.
- H2O + Octadecanoyl-phosphate (n-C18:0) → 2 H+ + Octadecanoate (n-C18:0) + Phosphate in the cytosol. Acylphosphatase (C18:0), encoded by WP_007353162.1.
- 2-Acyl-sn-glycero-3-phosphoethanolamine (n-C18:0) + ATP + Octadecanoate (n-C18:0) → AMP + Phosphatidylethanolamine (dioctadecanoyl, n-C18:0) + Diphosphate in the cytosol. 2-acyl-glycerophospho-ethanolamine acyltransferase (n-C18:0) (EC 2.3.1.40), encoded by WP_007354936.1.
- 2-Acyl-sn-glycero-3-phosphoglycerol (n-C18:0) + ATP + Octadecanoate (n-C18:0) → AMP + Phosphatidylglycerol (dioctadecanoyl, n-C18:0) + Diphosphate in the cytosol. 2-acyl-glycerophospho-glycerol acyltransferase (n-C18:0), encoded by WP_007354936.1.
- H+ + Cis-octadec-11-enoyl-[acyl-carrier protein] (n-C18:1) + Phosphate → Acyl carrier protein + Octadecanoyl-phosphate (n-C18:1) in the cytosol. Acyl-(acyl carrier protein):phosphate acyltransferase (C18:1), encoded by WP_007356972.1.
- H2O + Octadecanoyl-phosphate (n-C18:1) → 2 H+ + Octadecenoate (n-C18:1) + Phosphate in the cytosol. Acylphosphatase (C18:1), encoded by WP_007353162.1.
- 2-Acyl-sn-glycero-3-phosphoethanolamine (n-C18:1) + ATP + Octadecenoate (n-C18:1) → AMP + Phosphatidylethanolamine (dioctadec-11-enoyl, n-C18:1) + Diphosphate in the cytosol. 2-acyl-glycerophospho-ethanolamine acyltransferase (n-C18:1), encoded by WP_007354936.1.
- 2-Acyl-sn-glycero-3-phosphoglycerol (n-C18:1) + ATP + Octadecenoate (n-C18:1) → AMP + Phosphatidylglycerol (dioctadec-11-enoyl, n-C18:1) + Diphosphate in the cytosol. 2-acyl-glycerophospho-glycerol acyltransferase (n-C18:1), encoded by WP_007354936.1.
- 1,2-Diacyl-sn-glycerol (dioctadecanoyl, n-C18:0) + ATP → ADP + H+ + 1,2-dioctadecanoyl-sn-glycerol 3-phosphate in the cytosol. Diacylglycerol kinase (n-C18:0), encoded by WP_007355267.1.
- CTP + H+ + 1,2-dioctadecanoyl-sn-glycerol 3-phosphate → CDP-1,2-dioctadecanoylglycerol + Diphosphate in the cytosol. CDP-diacylglycerol synthetase (n-C18:0) (EC 2.7.7.41), encoded by WP_007357054.1.
- CDP-1,2-dioctadecanoylglycerol + Glycerol 3-phosphate → CMP + H+ + Phosphatidylglycerophosphate (dioctadecanoyl, n-C18:0) in the cytosol. Phosphatidylglycerol synthase (n-C18:0) (EC 2.7.8.5), encoded by WP_007357033.1.
- 2-dodecanoyl-sn-glycerol 3-phosphate + H2O → Dodecanoate (n-C12:0) + Glycerol 3-phosphate + 2 H+ in the cytosol. Lysophospholipase L2 (2-acylglycerophosphotidate, n-C12:0) (EC 3.1.1.5), no gene assigned.
- Dodecanoyl-ACP (n-C12:0ACP) + Glycerol 3-phosphate → 1-dodecanoyl-sn-glycerol 3-phosphate + Acyl carrier protein in the cytosol. Glycerol-3-phosphate acyltransferase (C12:0) (EC 2.3.1.15), encoded by WP_007356972.1.
- 1-dodecanoyl-sn-glycerol 3-phosphate + Dodecanoyl-ACP (n-C12:0ACP) → Acyl carrier protein + 1,2-didodecanoyl-sn-glycerol 3-phosphate in the cytosol. 1-tetradecanoyl-sn-glycerol 3-phosphate O-acyltransferase (n-C12:0) (EC 2.3.1.51), no gene assigned.
- Glycerol 3-phosphate + Myristoyl-ACP (n-C14:0ACP) → 1-tetradecanoyl-sn-glycerol 3-phosphate + Acyl carrier protein in the cytosol. Glycerol-3-phosphate acyltransferase (C14:0) (EC 2.3.1.15), encoded by WP_007356972.1.
- 1-tetradecanoyl-sn-glycerol 3-phosphate + Myristoyl-ACP (n-C14:0ACP) → Acyl carrier protein + 1,2-ditetradecanoyl-sn-glycerol 3-phosphate in the cytosol. 1-tetradecanoyl-sn-glycerol 3-phosphate O-acyltransferase (n-C14:0) (EC 2.3.1.51), no gene assigned.
- Glycerol 3-phosphate + Palmitoyl-ACP (n-C16:0ACP) → 1-hexadecanoyl-sn-glycerol 3-phosphate + Acyl carrier protein in the cytosol. Glycerol-3-phosphate acyltransferase (C16:0) (EC 2.3.1.15), encoded by WP_007356972.1 or WP_007357755.1.
- 1-hexadecanoyl-sn-glycerol 3-phosphate + Palmitoyl-ACP (n-C16:0ACP) → Acyl carrier protein + 1,2-dihexadecanoyl-sn-glycerol 3-phosphate in the cytosol. 1-hexadecanoyl-sn-glycerol 3-phosphate O-acyltransferase (n-C16:0) (EC 2.3.1.51), encoded by WP_007354983.1 or WP_007356964.1.
- CTP + H+ + 1,2-dihexadecanoyl-sn-glycerol 3-phosphate → CDP-1,2-dihexadecanoylglycerol + Diphosphate in the cytosol. CDP-diacylglycerol synthetase (n-C16:0) (EC 2.7.7.41), encoded by WP_007357054.1.
- CDP-1,2-dihexadecanoylglycerol + Glycerol 3-phosphate → CMP + H+ + Phosphatidylglycerophosphate (dihexadecanoyl, n-C16:0) in the cytosol. Phosphatidylglycerol synthase (n-C16:0) (EC 2.7.8.5), encoded by WP_007357033.1.
- Glycerol 3-phosphate + Cis-hexadec-9-enoyl-[acyl-carrier protein] (n-C16:1) → 1-hexadec-9-enoyl-sn-glycerol 3-phosphate + Acyl carrier protein in the cytosol. Glycerol-3-phosphate acyltransferase (C16:1) (EC 2.3.1.15), encoded by WP_007356972.1 or WP_007357755.1.
- 1-hexadec-9-enoyl-sn-glycerol 3-phosphate + Cis-hexadec-9-enoyl-[acyl-carrier protein] (n-C16:1) → Acyl carrier protein + 1,2-dihexadec-9-enoyl-sn-glycerol 3-phosphate in the cytosol. 1-hexadec-7-enoyl-sn-glycerol 3-phosphate O-acyltransferase (n-C16:1) (EC 2.3.1.51), encoded by WP_007356964.1.
- CTP + H+ + 1,2-dihexadec-9-enoyl-sn-glycerol 3-phosphate → CDP-1,2-dihexadec-9-enoylglycerol + Diphosphate in the cytosol. CDP-diacylglycerol synthetase (n-C16:1) (EC 2.7.7.41), encoded by WP_007357054.1.
- CDP-1,2-dihexadec-9-enoylglycerol + Glycerol 3-phosphate → CMP + H+ + Phosphatidylglycerophosphate (dihexadec-9-enoyl, n-C16:1) in the cytosol. Phosphatidylglycerol synthase (n-C16:1) (EC 2.7.8.5), encoded by WP_007357033.1.
- Glycerol 3-phosphate + Octadecanoyl-ACP (n-C18:0ACP) → 1-octadecanoyl-sn-glycerol 3-phosphate + Acyl carrier protein in the cytosol. Glycerol-3-phosphate acyltransferase (C18:0) (EC 2.3.1.15), encoded by WP_007356972.1 or WP_007357755.1.
- 1-octadecanoyl-sn-glycerol 3-phosphate + Octadecanoyl-ACP (n-C18:0ACP) → Acyl carrier protein + 1,2-dioctadecanoyl-sn-glycerol 3-phosphate in the cytosol. 1-octadecanoyl-sn-glycerol 3-phosphate O-acyltransferase (n-C18:0) (EC 2.3.1.51), encoded by WP_007356964.1.
- Glycerol 3-phosphate + Cis-octadec-11-enoyl-[acyl-carrier protein] (n-C18:1) → 1-octadec-11-enoyl-sn-glycerol 3-phosphate + Acyl carrier protein in the cytosol. Glycerol-3-phosphate acyltransferase (C18:1) (EC 2.3.1.15), encoded by WP_007356972.1 or WP_007357755.1.
- 1-octadec-11-enoyl-sn-glycerol 3-phosphate + Cis-octadec-11-enoyl-[acyl-carrier protein] (n-C18:1) → Acyl carrier protein + 1,2-dioctadec-11-enoyl-sn-glycerol 3-phosphate in the cytosol. 1-octadec-7-enoyl-sn-glycerol 3-phosphate O-acyltransferase (n-C18:1) (EC 2.3.1.51), encoded by WP_007356964.1.
- CTP + H+ + 1,2-dioctadec-11-enoyl-sn-glycerol 3-phosphate → CDP-1,2-dioctadec-11-enoylglycerol + Diphosphate in the cytosol. CDP-diacylglycerol synthetase (n-C18:1) (EC 2.7.7.41), encoded by WP_007357054.1.
- CDP-1,2-dioctadec-11-enoylglycerol + Glycerol 3-phosphate → CMP + H+ + Phosphatidylglycerophosphate (dioctadec-11-enoyl, n-C18:1) in the cytosol. Phosphatidylglycerol synthase (n-C18:1) (EC 2.7.8.5), encoded by WP_007357033.1.
- Glycerol 3-phosphate + NAD+ ⇌ Dihydroxyacetone phosphate + H+ + NADH in the cytosol. Glycerol-3-phosphate dehydrogenase (NAD) (EC 1.1.1.94), encoded by WP_007353222.1 or WP_019487919.1.
- 2-tetradecanoyl-sn-glycerol 3-phosphate + H2O → Glycerol 3-phosphate + 2 H+ + Tetradecanoate (n-C14:0) in the cytosol. Lysophospholipase L2 (2-acylglycerophosphotidate, n-C14:0) (EC 3.1.1.5), no gene assigned.
- 2-Acyl-sn-glycero-3-phosphoglycerol (n-C16:0) + H2O → Glycerophosphoglycerol + H+ + Hexadecanoate (n-C16:0) in the cytosol. Lysophospholipase L2 (2-acylglycerophosphoglycerol, n-C16:0), no gene assigned.
- Glycerophosphoglycerol + H2O → Glycerol + Glycerol 3-phosphate + H+ in the cytosol. Glycerophosphodiester phosphodiesterase (Glycerophosphoglycerol) (EC 3.1.4.46), encoded by WP_007354433.1.
- 2-Acyl-sn-glycero-3-phosphoglycerol (n-C16:1) + H2O → Glycerophosphoglycerol + H+ + Hexadecenoate (n-C16:1) in the cytosol. Lysophospholipase L2 (2-acylglycerophosphoglycerol, n-C16:1), no gene assigned.
- 2-Acyl-sn-glycero-3-phosphoglycerol (n-C18:0) + H2O → Glycerophosphoglycerol + H+ + Octadecanoate (n-C18:0) in the cytosol. Lysophospholipase L2 (2-acylglycerophosphoglycerol, n-C18:0), no gene assigned.
- 2-Acyl-sn-glycero-3-phosphoglycerol (n-C18:1) + H2O → Glycerophosphoglycerol + H+ + Octadecenoate (n-C18:1) in the cytosol. Lysophospholipase L2 (2-acylglycerophosphoglycerol, n-C18:1), no gene assigned.
- H2O + 1,2-dioctadecanoyl-sn-glycerol 3-phosphate → 1,2-Diacyl-sn-glycerol (dioctadecanoyl, n-C18:0) + Phosphate in the periplasm. Phosphatidate phosphatase (periplasmic, n-C18:0), no gene assigned.
- H2O + Phosphatidylglycerophosphate (dihexadecanoyl, n-C16:0) → Phosphatidylglycerol (dihexadecanoyl, n-C16:0) + Phosphate in the periplasm. Phosphatidylglycerol phosphate phosphatase (periplasm, n-C16:0) (EC 3.1.3.27), no gene assigned.
- H2O + Phosphatidylglycerol (dihexadecanoyl, n-C16:0) → 2-Acyl-sn-glycero-3-phosphoglycerol (n-C16:0) + H+ + Hexadecanoate (n-C16:0) in the periplasm. Phospholipase A1 (phosphatidylglycerol, n-C16:0) (periplasm), no gene assigned.
- H2O + Phosphatidylglycerophosphate (dihexadec-9-enoyl, n-C16:1) → Phosphatidylglycerol (dihexadec-9-enoyl, n-C16:1) + Phosphate in the periplasm. Phosphatidylglycerol phosphate phosphatase (periplasm, n-C16:1) (EC 3.1.3.27), no gene assigned.
- H2O + Phosphatidylglycerol (dihexadec-9-enoyl, n-C16:1) → 2-Acyl-sn-glycero-3-phosphoglycerol (n-C16:1) + H+ + Hexadecenoate (n-C16:1) in the periplasm. Phospholipase A1 (phosphatidylglycerol, n-C16:1) (periplasm), no gene assigned.
- H2O + Phosphatidylglycerophosphate (dioctadecanoyl, n-C18:0) → Phosphatidylglycerol (dioctadecanoyl, n-C18:0) + Phosphate in the periplasm. Phosphatidylglycerol phosphate phosphatase (periplasm, n-C18:0) (EC 3.1.3.27), no gene assigned.
- H2O + Phosphatidylglycerol (dioctadecanoyl, n-C18:0) → 2-Acyl-sn-glycero-3-phosphoglycerol (n-C18:0) + H+ + Octadecanoate (n-C18:0) in the periplasm. Phospholipase A1 (phosphatidylglycerol, n-C18:0) (periplasm), no gene assigned.
- H2O + Phosphatidylglycerophosphate (dioctadec-11-enoyl, n-C18:1) → Phosphatidylglycerol (dioctadec-11-enoyl, n-C18:1) + Phosphate in the periplasm. Phosphatidylglycerol phosphate phosphatase (periplasm, n-C18:1) (EC 3.1.3.27), no gene assigned.
- H2O + Phosphatidylglycerol (dioctadec-11-enoyl, n-C18:1) → 2-Acyl-sn-glycero-3-phosphoglycerol (n-C18:1) + H+ + Octadecenoate (n-C18:1) in the periplasm. Phospholipase A1 (phosphatidylglycerol, n-C18:1) (periplasm), no gene assigned.
- H2O + 1,2-didodecanoyl-sn-glycerol 3-phosphate → 2-dodecanoyl-sn-glycerol 3-phosphate + Dodecanoate (n-C12:0) in the periplasm. Phospholipase A1 (phosphatidate, n-C12:0) (periplasm) (EC 3.1.1.32), no gene assigned.
- H2O + 1,2-ditetradecanoyl-sn-glycerol 3-phosphate → 2-tetradecanoyl-sn-glycerol 3-phosphate + Tetradecanoate (n-C14:0) in the periplasm. Phospholipase A1 (phosphatidate, n-C14:0) (periplasm) (EC 3.1.1.32), no gene assigned.
- H2O + Phosphatidylethanolamine (didodecanoyl, n-C12:0) → 2-Acyl-sn-glycero-3-phosphoethanolamine (n-C12:0) + Dodecanoate (n-C12:0) + H+ in the periplasm. Phospholipase A1 (phosphatidylethanolamine, n-C12:0) (periplasm), no gene assigned.
- H2O + Phosphatidylethanolamine (ditetradecanoyl, n-C14:0) → 2-Acyl-sn-glycero-3-phosphoethanolamine (n-C14:0) + H+ + Tetradecanoate (n-C14:0) in the periplasm. Phospholipase A1 (phosphatidylethanolamine, n-C14:0) (periplasm), no gene assigned.
- H2O + Phosphatidylethanolamine (ditetradec-7-enoyl, n-C14:1) → 2-Acyl-sn-glycero-3-phosphoethanolamine (n-C14:1) + H+ + Tetradecenoate (n-C14:1) in the periplasm. Phospholipase A1 (phosphatidylethanolamine, n-C14:1) (periplasm), no gene assigned.
- H2O + Phosphatidylethanolamine (dihexadecanoyl, n-C16:0) → 2-Acyl-sn-glycero-3-phosphoethanolamine (n-C16:0) + H+ + Hexadecanoate (n-C16:0) in the periplasm. Phospholipase A1 (phosphatidylethanolamine, n-C16:0) (periplasm) (EC 3.1.1.32), no gene assigned.
- H2O + Phosphatidylethanolamine (dihexadec-9enoyl, n-C16:1) → 2-Acyl-sn-glycero-3-phosphoethanolamine (n-C16:1) + H+ + Hexadecenoate (n-C16:1) in the periplasm. Phospholipase A1 (phosphatidylethanolamine, n-C16:1) (periplasm), no gene assigned.
- H2O + Phosphatidylethanolamine (dioctadecanoyl, n-C18:0) → 2-Acyl-sn-glycero-3-phosphoethanolamine (n-C18:0) + H+ + Octadecanoate (n-C18:0) in the periplasm. Phospholipase A1 (phosphatidylethanolamine, n-C18:0) (periplasm) (EC 3.1.1.32), no gene assigned.
- H2O + Phosphatidylethanolamine (dioctadec-11-enoyl, n-C18:1) → 2-Acyl-sn-glycero-3-phosphoethanolamine (n-C18:1) + H+ + Octadecenoate (n-C18:1) in the periplasm. Phospholipase A1 (phosphatidylethanolamine, n-C18:1) (periplasm), no gene assigned.
- H2O + Phosphatidylglycerol (ditetradec-7-enoyl, n-C14:1) → 2-Acyl-sn-glycero-3-phosphoglycerol (n-C14:1) + H+ + Tetradecenoate (n-C14:1) in the periplasm. Phospholipase A1 (phosphatidylglycerol, n-C14:1) (periplasm), no gene assigned.

Genes: WP_007354936.1, WP_007356972.1, WP_007354983.1, WP_007356964.1, WP_007353162.1, WP_007355267.1, WP_007357054.1, WP_007357755.1, WP_007353222.1, WP_019487919.1, WP_007354433.1, WP_007357033.1